Pathway: Alanine, aspartate and glutamate metabolism - Pectobacterium parvum
KEGG pathway ppav00250
Organism: Pectobacterium parvum (Prokaryotes > Bacteria > Enterobacteria > Pectobacterium)
Genes are placed on KEGG's reference pathway by orthology. The organism may not use every step.
Class: Metabolism > Amino acid metabolism

## Reactions
* Succinate semialdehyde => Succinate. Succinate semialdehyde + NAD+ + H2O <=> Succinate + NADH + H+ (R00713, EC 1.2.1.16). Catalysed by succinate-semialdehyde dehydrogenase / glutarate-semialdehyde dehydrogenase: LOZ86_20510.
* Succinate semialdehyde => Succinate. Succinate semialdehyde + NADP+ + H2O <=> Succinate + NADPH + H+ (R00714, EC 1.2.1.16, 1.2.1.79). Catalysed by succinate-semialdehyde dehydrogenase / glutarate-semialdehyde dehydrogenase: LOZ86_20510.
* L-Glutamate <=> Ammonia + 2-Oxoglutarate. L-Glutamate + NADP+ + H2O <=> 2-Oxoglutarate + Ammonia + NADPH + H+ (R00248, EC 1.4.1.13, 1.4.1.4). Catalysed by glutamate dehydrogenase (NADP+): gdhA (LOZ86_00975); glutamate synthase (NADPH) large chain: gltB (LOZ86_20320); glutamate synthase (NADPH) small chain: LOZ86_20325.
* L-Glutamine + 2-Oxoglutarate => L-Glutamate. 2 L-Glutamate + NADP+ <=> L-Glutamine + 2-Oxoglutarate + NADPH + H+ (R00114, EC 1.4.1.13). Catalysed by glutamate synthase (NADPH) large chain: gltB; glutamate synthase (NADPH) small chain: LOZ86_20325.
* L-Glutamate => L-Glutamine. ATP + L-Glutamate + Ammonia <=> ADP + Orthophosphate + L-Glutamine (R00253, EC 6.3.1.2). Catalysed by glutamine synthetase: glnA (LOZ86_00870).
* L-Glutamine => Ammonia + L-Glutamate. L-Glutamine + H2O <=> L-Glutamate + Ammonia (R00256, EC 6.3.5.5). Catalysed by carbamoyl-phosphate synthase large subunit: carB (LOZ86_18420); carbamoyl-phosphate synthase small subunit: carA (LOZ86_18425).
* L-Glutamine => Carbamoyl phosphate. 2 ATP + L-Glutamine + HCO3- + H2O <=> 2 ADP + Orthophosphate + L-Glutamate + Carbamoyl phosphate (R00575, EC 6.3.5.5). Catalysed by carbamoyl-phosphate synthase large subunit: carB; carbamoyl-phosphate synthase small subunit: carA.
* 2-Oxoglutaramate => 2-Oxoglutarate. 2-Oxoglutaramate + H2O <=> 2-Oxoglutarate + Ammonia (R00269, EC 3.5.1.3). Catalysed by omega-amidase: LOZ86_16135.
* L-Glutamine => D-Glucosamine 6-phosphate. L-Glutamine + D-Fructose 6-phosphate <=> L-Glutamate + D-Glucosamine 6-phosphate (R00768, EC 2.6.1.16). Catalysed by glutamine---fructose-6-phosphate transaminase (isomerizing): glmS (LOZ86_00625).
* L-Glutamine => 5-Phosphoribosylamine. 5-Phosphoribosylamine + Diphosphate + L-Glutamate <=> L-Glutamine + 5-Phospho-alpha-D-ribose 1-diphosphate + H2O (R01072, EC 2.4.2.14). Catalysed by amidophosphoribosyltransferase: purF (LOZ86_07590).
* (S)-1-Pyrroline-5-carboxylate <=> L-Glutamate. (S)-1-Pyrroline-5-carboxylate + NAD+ + 2 H2O <=> L-Glutamate + NADH + H+ (R00707, EC 1.2.1.88). Catalysed by RHH-type transcriptional regulator, proline utilization regulon repressor / proline dehydrogenase / delta 1-pyrroline-5-carboxylate dehydrogenase: putA (LOZ86_02215).
* (S)-1-Pyrroline-5-carboxylate <=> L-Glutamate. (S)-1-Pyrroline-5-carboxylate + NADP+ + 2 H2O <=> L-Glutamate + NADPH + H+ (R00708, EC 1.2.1.88). Catalysed by RHH-type transcriptional regulator, proline utilization regulon repressor / proline dehydrogenase / delta 1-pyrroline-5-carboxylate dehydrogenase: putA.
* L-Alanine <=> Pyruvate. L-Alanine + 2-Oxoglutarate <=> Pyruvate + L-Glutamate (R00258, EC 2.6.1.2). Catalysed by alanine-synthesizing transaminase: LOZ86_07685.
* 2-Oxosuccinamate => Oxaloacetate. 2-Oxosuccinamate + H2O <=> Oxaloacetate + Ammonia (R00348, EC 3.5.1.3). Catalysed by omega-amidase: LOZ86_16135.
* L-Aspartate <=> Oxaloacetate. L-Aspartate + 2-Oxoglutarate <=> Oxaloacetate + L-Glutamate (R00355, EC 2.6.1.1). Catalysed by aspartate aminotransferase: LOZ86_05495; aspartate aminotransferase: LOZ86_12455.
* L-Aspartate => Oxaloacetate. L-Aspartate + H2O + Oxygen <=> Oxaloacetate + Ammonia + Hydrogen peroxide (R00357, EC 1.4.3.16). Catalysed by L-aspartate oxidase: nadB (LOZ86_06035).
* L-Aspartate => L-Asparagine. ATP + L-Aspartate + Ammonia <=> AMP + Diphosphate + L-Asparagine (R00483, EC 6.3.1.1). Catalysed by aspartate--ammonia ligase: asnA (LOZ86_00715).
* L-Asparagine => L-Aspartate. L-Asparagine + H2O <=> L-Aspartate + Ammonia (R00485, EC 3.5.1.1). Catalysed by L-asparaginase: ansA (LOZ86_10190), LOZ86_15850; L-asparaginase / beta-aspartyl-peptidase: LOZ86_01490.
* L-Aspartate => Fumarate. L-Aspartate <=> Fumarate + Ammonia (R00490, EC 4.3.1.1). Catalysed by aspartate ammonia-lyase: aspA (LOZ86_19360), aspA (LOZ86_19605).
* L-Aspartate <=> D-Aspartate (R00491, EC 5.1.1.13). Catalysed by aspartate racemase: LOZ86_14305.
* L-Aspartate <=> L-Asparagine. ATP + L-Aspartate + L-Glutamine + H2O <=> AMP + Diphosphate + L-Asparagine + L-Glutamate (R00578, EC 6.3.5.4). Catalysed by asparagine synthase (glutamine-hydrolysing): asnB (LOZ86_06575), LOZ86_09865, asnB (LOZ86_09880).
* L-Aspartate => N6-(1,2-Dicarboxyethyl)-AMP. GTP + IMP + L-Aspartate <=> GDP + Orthophosphate + N6-(1,2-Dicarboxyethyl)-AMP (R01135, EC 6.3.4.4). Catalysed by adenylosuccinate synthase: LOZ86_18785.
* N6-(1,2-Dicarboxyethyl)-AMP => Fumarate. N6-(1,2-Dicarboxyethyl)-AMP <=> Fumarate + AMP (R01083, EC 4.3.2.2). Catalysed by adenylosuccinate lyase: purB (LOZ86_10490), purB (LOZ86_02335).
* L-Aspartate => N-Carbamoyl-L-aspartate. Carbamoyl phosphate + L-Aspartate <=> Orthophosphate + N-Carbamoyl-L-aspartate (R01397, EC 2.1.3.2). Catalysed by aspartate carbamoyltransferase catalytic subunit: pyrB (LOZ86_19840); aspartate carbamoyltransferase regulatory subunit: pyrI (LOZ86_19845).
* L-Aspartate => N-(L-Arginino)succinate. ATP + L-Citrulline + L-Aspartate <=> AMP + Diphosphate + N-(L-Arginino)succinate (R01954, EC 6.3.4.5). Catalysed by argininosuccinate synthase: argG (LOZ86_01280).
* N-(L-Arginino)succinate => Fumarate. N-(L-Arginino)succinate <=> Fumarate + L-Arginine (R01086, EC 4.3.2.1). Catalysed by argininosuccinate lyase: argH (LOZ86_01795).

## Compounds on the reference map, across all species
Ammonia; Pyruvate; L-Glutamate; 2-Oxoglutarate; Oxaloacetate; L-Alanine; Succinate; L-Aspartate; L-Glutamine; Fumarate; L-Asparagine; Citrate; Carbamoyl phosphate; Succinate semialdehyde; 4-Aminobutanoate; D-Glucosamine 6-phosphate; D-Aspartate; N-Carbamoyl-L-aspartate; 2-Oxoglutaramate; N-Acetyl-L-aspartate; 2-Oxosuccinamate; 5-Phosphoribosylamine; N-(L-Arginino)succinate; N6-(1,2-Dicarboxyethyl)-AMP; (S)-1-Pyrroline-5-carboxylate; N-Acetylaspartylglutamate; beta-Citryl-L-glutamate; N-Acetylaspartylglutamylglutamate

## Related pathways
* Glycolysis / Gluconeogenesis; Citrate cycle (TCA cycle); Arginine biosynthesis; Purine metabolism; Pyrimidine metabolism; Glycine, serine and threonine metabolism; Monobactam biosynthesis; Lysine biosynthesis; Arginine and proline metabolism; Histidine metabolism; beta-Alanine metabolism; Cyanoamino acid metabolism; D-Amino acid metabolism; Glutathione metabolism; Amino sugar and nucleotide sugar metabolism; Pyruvate metabolism; Glyoxylate and dicarboxylate metabolism; Butanoate metabolism; C5-Branched dibasic acid metabolism; Nicotinate and nicotinamide metabolism; Pantothenate and CoA biosynthesis; Porphyrin metabolism; Nitrogen metabolism
